# Foxe1
Organism: Rattus norvegicus (translated from human by orthology)
Evidence: text mining, prediction, high-throughput screens or automatic expansion of pathway diagrams; not curated as such by hand
Identifier: A6IJB5

Text-mined or predicted regulation:
- Pax8 (Paired box protein Pax-8) induces transcription of Foxe1 [GEREDB; PMID 16613988]
- Transcription factors without a cited paper, each regulates transcription of Foxe1: A0A8I5ZMQ8, Egr1, Fos, Foxa1, Gata3, Hnf4a, Tfap2c [PAZAR, DoRothEA confidence D]; A0A8I6AEB9 [ReMap, DoRothEA confidence D]; A6KC47 [HOCOMOCO, PAZAR, DoRothEA confidence C]; Suz12 [ENCODE-proximal]